KN539264.1_FG005 targets
Oryza longistaminata, PlantRegMap

Method: promoter scan with the factor's binding motif, no further support

Genes with the motif in their promoter (419):
KN539020.1_FG008, KN544969.1_FG001, KN540028.1_FG004, AMDW01038898.1_FG001, KN539845.1_FG005, KN539644.1_FG007, AMDW01038984.1_FG001, KN538760.1_FG003, KN539548.1_FG004, KN539001.1_FG018, KN538721.1_FG002, KN541576.1_FG003, KN539644.1_FG005, KN538853.1_FG004, KN539749.1_FG003, KN542464.1_FG001, KN540205.1_FG001, KN540923.1_FG002, KN539923.1_FG005, KN540344.1_FG001, KN539459.1_FG001, KN546000.1_FG001, KN539247.1_FG003, KN539707.1_FG007, KN539125.1_FG001,
KN538825.1_FG007, KN542143.1_FG002, KN539377.1_FG005, KN541081.1_FG003, KN539345.1_FG006, KN539494.1_FG009, KN540368.1_FG003, KN541710.1_FG001, KN538800.1_FG027, KN538751.1_FG013, KN540561.1_FG004, KN543578.1_FG001, KN539673.1_FG002, KN538855.1_FG011, KN540735.1_FG002, KN538947.1_FG003, KN539550.1_FG002, KN543601.1_FG001, KN539828.1_FG004, KN539873.1_FG006, KN538967.1_FG005, KN539463.1_FG012, KN542261.1_FG001, KN539685.1_FG003, KN538715.1_FG112,
KN541304.1_FG002, KN539496.1_FG011, AMDW01036074.1_FG001, KN539567.1_FG005, KN539839.1_FG010, KN541600.1_FG001, KN539730.1_FG008, KN539450.1_FG003, KN540040.1_FG004, KN539374.1_FG010, KN540957.1_FG001, KN545349.1_FG001, KN540702.1_FG004, KN539225.1_FG003, KN539173.1_FG006, KN538894.1_FG010, KN539373.1_FG006, KN544865.1_FG001, KN538893.1_FG008, KN539582.1_FG009, KN539203.1_FG007, KN539016.1_FG008, KN538741.1_FG004, KN539860.1_FG004, KN540072.1_FG005,
KN539265.1_FG009, KN541062.1_FG001, KN540533.1_FG002, KN538878.1_FG043, KN542422.1_FG001, KN538733.1_FG022, AMDW01039672.1_FG001, KN546027.1_FG001, KN539163.1_FG003, KN538735.1_FG018, KN538886.1_FG021, KN541067.1_FG001, AMDW01038608.1_FG001, KN543635.1_FG001, KN538724.1_FG055, KN539673.1_FG005, KN538682.1_FG100, KN540658.1_FG002, KN538702.1_FG115, KN539813.1_FG007, KN539112.1_FG003, KN538684.1_FG155, KN540911.1_FG004, KN538766.1_FG001, KN541025.1_FG004,
KN538837.1_FG033, KN540572.1_FG002, KN539384.1_FG002, KN539687.1_FG004, KN540483.1_FG003, KN538956.1_FG021, KN538962.1_FG001, KN539991.1_FG011, KN540496.1_FG001, KN539913.1_FG004, KN538920.1_FG004, KN544149.1_FG001, KN540937.1_FG003, KN539284.1_FG009, KN538813.1_FG009, KN539706.1_FG004, KN538879.1_FG003, KN539251.1_FG004, KN538917.1_FG008, KN539021.1_FG007, KN538938.1_FG016, KN538981.1_FG005, KN539144.1_FG006, KN539298.1_FG009, AMDW01036034.1_FG001,
KN539163.1_FG008, KN540027.1_FG001, KN539939.1_FG006, KN544490.1_FG001, KN541628.1_FG001, KN542752.1_FG001, KN538849.1_FG003, KN539029.1_FG003, KN538683.1_FG134, KN538733.1_FG016, AMDW01039943.1_FG001, KN539914.1_FG003, KN538733.1_FG060, KN539043.1_FG003, KN538762.1_FG008, KN538882.1_FG009, KN539490.1_FG008, KN540757.1_FG003, KN539260.1_FG001, KN538682.1_FG219, KN538704.1_FG016, KN539006.1_FG010, KN538960.1_FG011, KN538682.1_FG022, KN538689.1_FG001,
KN538760.1_FG005, KN542654.1_FG001, KN540540.1_FG001, KN538715.1_FG016, KN538728.1_FG033, KN540576.1_FG008, AMDW01039815.1_FG001, KN540096.1_FG001, KN538743.1_FG050, KN538750.1_FG001, KN542826.1_FG001, KN540373.1_FG003, KN540435.1_FG003, KN540721.1_FG002, KN538796.1_FG006, KN540931.1_FG002, KN538716.1_FG001, KN539704.1_FG005, KN538692.1_FG073, KN539719.1_FG008, KN540074.1_FG005, KN538717.1_FG084, KN540601.1_FG001, KN539248.1_FG008, KN538738.1_FG031,
KN538899.1_FG014, KN538805.1_FG010, KN542856.1_FG001, KN539151.1_FG012, KN539324.1_FG001, KN543652.1_FG001, KN541714.1_FG001, KN540139.1_FG005, KN539203.1_FG002, KN539777.1_FG004, KN538891.1_FG044, KN539678.1_FG010, AMDW01141171.1_FG001, KN538682.1_FG216, KN539953.1_FG004, KN538795.1_FG034, KN539119.1_FG008, KN539170.1_FG007, KN538803.1_FG007, KN541010.1_FG002, KN540345.1_FG007, KN538687.1_FG055, KN538689.1_FG092, KN539823.1_FG006, AMDW01039153.1_FG001,
KN540322.1_FG009, KN540259.1_FG001, KN539775.1_FG003, KN538756.1_FG047, KN538779.1_FG007, KN539816.1_FG006, KN540382.1_FG002, KN538686.1_FG136, KN538682.1_FG117, KN539622.1_FG010, AMDW01069242.1_FG001, KN539829.1_FG006, KN539329.1_FG004, KN539031.1_FG019, KN539165.1_FG005, KN538842.1_FG003, KN539581.1_FG003, KN538864.1_FG042, KN544188.1_FG001, KN541854.1_FG003, KN538718.1_FG100, KN541267.1_FG003, KN542842.1_FG001, KN538936.1_FG003, KN539674.1_FG002,
KN538691.1_FG015, KN539984.1_FG005, KN539534.1_FG004, KN538854.1_FG020, KN539881.1_FG004, KN540541.1_FG007, KN538964.1_FG006, AMDW01040811.1_FG002, KN539218.1_FG006, KN538685.1_FG145, KN538681.1_FG135, KN539684.1_FG004, KN539195.1_FG018, KN538958.1_FG011, KN539715.1_FG004, KN540169.1_FG006, KN541273.1_FG002, KN539914.1_FG005, KN538893.1_FG033, KN539006.1_FG007, KN539913.1_FG003, KN540258.1_FG005, KN541620.1_FG002, KN539248.1_FG003, KN541320.1_FG002,
KN540968.1_FG001, KN543408.1_FG001, KN539651.1_FG001, KN540370.1_FG002, KN539327.1_FG009, KN541549.1_FG001, KN538831.1_FG008, KN538817.1_FG002, KN540862.1_FG003, KN538970.1_FG005, KN539012.1_FG004, KN540972.1_FG002, KN539520.1_FG004, KN541394.1_FG002, AMDW01040197.1_FG001, KN540130.1_FG001, KN538737.1_FG019, KN538996.1_FG007, KN538978.1_FG003, KN540168.1_FG005, KN539335.1_FG004, KN539253.1_FG007, KN538795.1_FG029, KN540170.1_FG001, KN539936.1_FG010,
KN538882.1_FG002, KN539957.1_FG003, KN539287.1_FG012, KN538909.1_FG001, KN539475.1_FG013, KN543468.1_FG001, KN540515.1_FG006, KN538855.1_FG013, KN542185.1_FG003, AMDW01040353.1_FG001, KN539211.1_FG006, KN542383.1_FG001, KN539262.1_FG003, KN540184.1_FG008, KN538854.1_FG017, KN540922.1_FG003, KN539427.1_FG010, KN539304.1_FG008, KN540650.1_FG004, KN541846.1_FG003, KN539978.1_FG002, KN538700.1_FG047, KN538721.1_FG097, KN538959.1_FG002, KN538912.1_FG014,
KN540159.1_FG004, KN541883.1_FG002, AMDW01038468.1_FG001, KN539803.1_FG008, KN538824.1_FG043, KN540747.1_FG005, KN539614.1_FG005, AMDW01039016.1_FG001, KN540877.1_FG001, KN538834.1_FG003, KN539370.1_FG006, KN539460.1_FG002, KN539069.1_FG001, KN538960.1_FG015, AMDW01068829.1_FG001, KN538877.1_FG015, KN539485.1_FG008, KN538833.1_FG055, KN539399.1_FG010, KN538739.1_FG011, KN538729.1_FG004, KN542044.1_FG001, KN541298.1_FG002, KN541882.1_FG002, KN540176.1_FG003,
KN539262.1_FG009, KN542066.1_FG005, KN539136.1_FG002, KN539959.1_FG003, KN538758.1_FG014, AMDW01033246.1_FG001, KN539753.1_FG001, KN538870.1_FG027, KN539488.1_FG004, AMDW01040260.1_FG001, KN540043.1_FG003, KN540428.1_FG002, KN539724.1_FG002, KN541581.1_FG002, KN542152.1_FG001, KN539895.1_FG011, KN538954.1_FG009, KN538691.1_FG010, KN538799.1_FG005, KN539823.1_FG002, KN538754.1_FG021, KN541495.1_FG002, KN538829.1_FG001, KN538727.1_FG041, KN538682.1_FG073,
KN538684.1_FG101, KN538800.1_FG029, KN539782.1_FG003, KN539598.1_FG007, KN538972.1_FG007, KN538709.1_FG002, KN543334.1_FG001, KN540470.1_FG003, KN538709.1_FG093, KN539390.1_FG014, KN539120.1_FG004, KN541095.1_FG002, AMDW01035985.1_FG001, KN541490.1_FG002, KN538871.1_FG025, AMDW01075951.1_FG002, KN539861.1_FG002, KN541320.1_FG003, KN539238.1_FG001, KN538922.1_FG025, KN544911.1_FG001, KN539079.1_FG006, KN540050.1_FG003, KN538683.1_FG080, KN539954.1_FG002,
KN543258.1_FG002, KN538775.1_FG037, KN542071.1_FG001, KN539308.1_FG003, KN538682.1_FG275, KN539462.1_FG004, KN541429.1_FG002, KN538736.1_FG009, KN538879.1_FG001, KN538744.1_FG010, KN540466.1_FG004, KN538979.1_FG012, KN539348.1_FG013, KN539773.1_FG003, KN538886.1_FG006, KN544987.1_FG001, KN538771.1_FG043, KN538686.1_FG010, KN539210.1_FG001, KN539159.1_FG002, KN539515.1_FG006, KN540547.1_FG002, AMDW01040507.1_FG001, AMDW01025096.1_FG001, KN538745.1_FG087,
KN538757.1_FG006, KN539948.1_FG003, KN539015.1_FG011, KN539193.1_FG011, KN538711.1_FG058, KN541518.1_FG002, KN538983.1_FG010, KN538807.1_FG003, KN539487.1_FG004, KN544531.1_FG001, KN544146.1_FG001, KN541481.1_FG004, KN539815.1_FG005, AMDW01044472.1_FG001, KN538778.1_FG045, KN538893.1_FG035, KN538841.1_FG018, KN543431.1_FG001, KN540589.1_FG001
